Cell cycle organisation > DNA replication > initiation > GINS DNA replication fork maintenance complex > component PSF1
Amborella trichopoda, MapMan bin assignment (PLAZA 5.0)

Identifier: 13.2.2.5.1
Parent bin: Cell cycle organisation > DNA replication > initiation > GINS DNA replication fork maintenance complex

Genes assigned to this bin (1):
- ATR0210G050
